A KEGG organism pathway
Organism: Mesorhizobium maamorense (Prokaryotes > Bacteria > Alphaproteobacteria > Mesorhizobium)
Projected from a reference pathway through KEGG orthologs, so not all of it need apply to this organism.
Only part of this genome's gene assignments is listed here.

Reaction sequence 1:
1. Carbamoyl phosphate + L-Ornithine => L-Citrulline. Carbamoyl phosphate + L-Ornithine <=> Orthophosphate + L-Citrulline (R01398, EC 2.1.3.3). Catalysed by ornithine carbamoyltransferase: argF (ACIU1A_32010).
2. L-Citrulline + L-Aspartate => N-(L-Arginino)succinate. ATP + L-Citrulline + L-Aspartate <=> AMP + Diphosphate + N-(L-Arginino)succinate (R01954, EC 6.3.4.5). Catalysed by argininosuccinate synthase: ACIU1A_27460.
3. N-(L-Arginino)succinate => L-Arginine + Fumarate. N-(L-Arginino)succinate <=> Fumarate + L-Arginine (R01086, EC 4.3.2.1). Catalysed by argininosuccinate lyase: argH (ACIU1A_24465).

Reaction sequence 2 (genes listed for only part of it):
1. L-Glutamate => N-Acetyl-L-glutamate. Reaction R00259.
2. N-Acetyl-L-glutamate => N-Acetyl-L-glutamate 5-phosphate. ATP + N-Acetyl-L-glutamate <=> ADP + N-Acetyl-L-glutamate 5-phosphate (R02649, EC 2.7.2.8). Catalysed by acetylglutamate kinase: argB (ACIU1A_28985).
3. N-Acetyl-L-glutamate 5-phosphate => N-Acetyl-L-glutamate 5-semialdehyde. N-Acetyl-L-glutamate 5-semialdehyde + Orthophosphate + NADP+ <=> N-Acetyl-L-glutamate 5-phosphate + NADPH + H+ (R03443, EC 1.2.1.38). Catalysed by N-acetyl-gamma-glutamyl-phosphate reductase: argC (ACIU1A_08865).
4. N-Acetyl-L-glutamate 5-semialdehyde => N-Acetylornithine. Reaction R02283.
5. N-Acetylornithine + Carbamoyl phosphate => N-Acetyl-L-citrulline. Reaction R07245.
6. N-Acetyl-L-citrulline => L-Citrulline. N-Acetyl-L-citrulline + H2O <=> Acetate + L-Citrulline (R09107, EC 3.5.1.16). Catalysed by acetylornithine deacetylase: ACIU1A_04825.
7. L-Citrulline + L-Aspartate => N-(L-Arginino)succinate. Reaction R01954 (ACIU1A_27460), as in step 2 of reaction sequence 1.
8. N-(L-Arginino)succinate => L-Arginine + Fumarate. Reaction R01086 (argH), as in step 3 of reaction sequence 1.

Reaction sequence 3 (genes listed for only part of it):
1. Ammonia => L-Glutamine. ATP + L-Glutamate + Ammonia <=> ADP + Orthophosphate + L-Glutamine (R00253, EC 6.3.1.2). Catalysed by glutamine synthetase: ACIU1A_05100, ACIU1A_23015.
2. L-Glutamine => Carbamoyl phosphate. 2 ATP + L-Glutamine + HCO3- + H2O <=> 2 ADP + Orthophosphate + L-Glutamate + Carbamoyl phosphate (R00575, EC 6.3.5.5). Catalysed by carbamoyl-phosphate synthase large subunit: carB (ACIU1A_20830); carbamoyl-phosphate synthase small subunit: carA (ACIU1A_20755).
3. Carbamoyl phosphate => L-Citrulline. Reaction R01398 (argF), as in step 1 of reaction sequence 1.
4. L-Citrulline => N-(L-Arginino)succinate. Reaction R01954 (ACIU1A_27460), as in step 2 of reaction sequence 1.
5. N-(L-Arginino)succinate => L-Arginine. Reaction R01086 (argH), as in step 3 of reaction sequence 1.
6. L-Arginine => CO2 + Ammonia. Reaction R13308.

Further reactions:
- N-Acetylornithine => L-Ornithine. N-Acetylornithine + H2O <=> Acetate + L-Ornithine (R00669, EC 3.5.1.16). Catalysed by acetylornithine deacetylase: ACIU1A_04825.
- L-Arginine => L-Ornithine + Urea. L-Arginine + H2O <=> L-Ornithine + Urea (R00551, EC 3.5.3.1). Catalysed by arginase: rocF (ACIU1A_16980).
- L-Arginine <=> L-Citrulline. L-Arginine + H2O <=> L-Citrulline + Ammonia (R00552, EC 3.5.3.6). Catalysed by arginine deiminase: arcA (ACIU1A_17210).
- L-Glutamine => Ammonia. L-Glutamine + H2O <=> L-Glutamate + Ammonia (R00256, EC 3.5.1.2, 6.3.5.5). Catalysed by carbamoyl-phosphate synthase large subunit: carB; carbamoyl-phosphate synthase small subunit: carA; phosphoribosylformylglycinamidine synthase subunit PurQ / glutaminase: purQ (ACIU1A_09705).
- Urea => Ammonia + HCO3-. Urea + 2 H2O <=> HCO3- + 2 Ammonia (R13420, EC 3.5.1.5). Catalysed by urease subunit alpha: ureC (ACIU1A_29405).
- 2-Oxoglutarate => L-Glutamate. L-Aspartate + 2-Oxoglutarate <=> Oxaloacetate + L-Glutamate (R00355, EC 2.6.1.1). Catalysed by aspartate aminotransferase: ACIU1A_20930.

This pathway is Arginine biosynthesis - Mesorhizobium maamorense.
KEGG pathway meor00220
Class: Metabolism > Amino acid metabolism

Modules complete in this genome:
- Arginine biosynthesis, ornithine => arginine (M00844)
